TRNA-queuosine biosynthesis in Magnetospirillum moscoviense

Class: tRNA modification. Proteins placed by automatic annotation (unreviewed entries).

Member: preQ1 synthase (EC 1.7.1.13). Genes: queF (A6A05_02295, A0A178MMR5)
  7-aminomethyl-7-carbaguanine + 2 NADP(+) = 7-cyano-7-carbaguanine + 2 NADPH + 3 H(+) [RHEA:13409]
Member: tRNA-guanosine(34) preQ1 transglycosylase (EC 2.4.2.29). Genes: tgt (A6A05_13920, A0A178MMW7)
  7-aminomethyl-7-carbaguanine + guanosine(34) in tRNA = 7-aminomethyl-7-carbaguanosine(34) in tRNA + guanine [RHEA:24104]
Member: S-adenosylmethionine:tRNA ribosyltransferase-isomerase (EC 2.4.99.17). Genes: queA (A6A05_13915, A0A178MMZ9)
  7-aminomethyl-7-carbaguanosine(34) in tRNA + S-adenosyl-L-methionine = epoxyqueuosine(34) in tRNA + adenine + L-methionine + 2 H(+) [RHEA:32155]
Member: epoxyqueuosine reductase (EC 1.17.99.6). Genes: queG (A6A05_02290, A0A178MMY9)
  epoxyqueuosine(34) in tRNA + AH2 = queuosine(34) in tRNA + A + H2O [RHEA:32159]
